Exchange/demand reaction in Lachnospiraceae nov ERR2221212
Subsystem of AGORA2 Lachnospiraceae nov ERR2221212, a genome-scale metabolic model of Lachnospiraceae nov ERR2221212, version 2.01. It holds 140 reactions and 120 genes.
Reactions are grouped by the subsystem they have in other AGORA2 strains.

1. Demand for ATP, Cytosolic
   ATP + H2O => ADP + H+ + phosphate  (cytoplasm)
   MetaNetX MNXR892

2. DNA replication
   => DNA replication  (cytoplasm)
   Genes: ERR2221212.contigs.RAST.CDS.7264 and ERR2221212.contigs.RAST.CDS.1384 and ERR2221212.contigs.RAST.CDS.7265 and (ERR2221212.contigs.RAST.CDS.923 or ERR2221212.contigs.RAST.CDS.2824 or ERR2221212.contigs.RAST.CDS.1010 or ERR2221212.contigs.RAST.CDS.5785) and (ERR2221212.contigs.RAST.CDS.3907 or ERR2221212.contigs.RAST.CDS.914 or ERR2221212.contigs.RAST.CDS.5583) and unknown gene and (ERR2221212.contigs.RAST.CDS.5634 or ERR2221212.contigs.RAST.CDS.4105) and (ERR2221212.contigs.RAST.CDS.2963 or ERR2221212.contigs.RAST.CDS.5039) and ERR2221212.contigs.RAST.CDS.696 and unknown gene and (ERR2221212.contigs.RAST.CDS.7077 or ERR2221212.contigs.RAST.CDS.7042) and ERR2221212.contigs.RAST.CDS.4872 and ERR2221212.contigs.RAST.CDS.1879 and (ERR2221212.contigs.RAST.CDS.1190 or ERR2221212.contigs.RAST.CDS.1169) and ERR2221212.contigs.RAST.CDS.4871 and unknown gene and ERR2221212.contigs.RAST.CDS.6359 and (ERR2221212.contigs.RAST.CDS.4868 or ERR2221212.contigs.RAST.CDS.2177 or ERR2221212.contigs.RAST.CDS.3609) and unknown gene and (ERR2221212.contigs.RAST.CDS.4867 or ERR2221212.contigs.RAST.CDS.3610) and ERR2221212.contigs.RAST.CDS.3504 and (ERR2221212.contigs.RAST.CDS.6247 or ERR2221212.contigs.RAST.CDS.769 or ERR2221212.contigs.RAST.CDS.101 or ERR2221212.contigs.RAST.CDS.525 or ERR2221212.contigs.RAST.CDS.6246) and ERR2221212.contigs.RAST.CDS.1938

3. Protein biosynthesis
   => Protein biosynthesis  (cytoplasm)
   Genes: ERR2221212.contigs.RAST.CDS.4627 and ERR2221212.contigs.RAST.CDS.1106 and ERR2221212.contigs.RAST.CDS.1403 and ERR2221212.contigs.RAST.CDS.4874 and ERR2221212.contigs.RAST.CDS.4616 and ERR2221212.contigs.RAST.CDS.4636 and ERR2221212.contigs.RAST.CDS.4605 and ERR2221212.contigs.RAST.CDS.6781 and ERR2221212.contigs.RAST.CDS.4630 and ERR2221212.contigs.RAST.CDS.4643 and ERR2221212.contigs.RAST.CDS.1896 and ERR2221212.contigs.RAST.CDS.2285 and ERR2221212.contigs.RAST.CDS.4634 and ERR2221212.contigs.RAST.CDS.5638 and ERR2221212.contigs.RAST.CDS.6734 and ERR2221212.contigs.RAST.CDS.612 and ERR2221212.contigs.RAST.CDS.6686 and ERR2221212.contigs.RAST.CDS.4645 and ERR2221212.contigs.RAST.CDS.4629 and ERR2221212.contigs.RAST.CDS.2308 and ERR2221212.contigs.RAST.CDS.1247 and ERR2221212.contigs.RAST.CDS.442 and ERR2221212.contigs.RAST.CDS.4617 and ERR2221212.contigs.RAST.CDS.4624 and ERR2221212.contigs.RAST.CDS.441 and ERR2221212.contigs.RAST.CDS.5559 and ERR2221212.contigs.RAST.CDS.444 and unknown gene and ERR2221212.contigs.RAST.CDS.1795 and ERR2221212.contigs.RAST.CDS.2964 and ERR2221212.contigs.RAST.CDS.5557 and ERR2221212.contigs.RAST.CDS.6030 and ERR2221212.contigs.RAST.CDS.4632 and ERR2221212.contigs.RAST.CDS.6780 and ERR2221212.contigs.RAST.CDS.4625 and unknown gene and ERR2221212.contigs.RAST.CDS.1941 and ERR2221212.contigs.RAST.CDS.7345 and (ERR2221212.contigs.RAST.CDS.6031 or ERR2221212.contigs.RAST.CDS.5560) and ERR2221212.contigs.RAST.CDS.4618 and ERR2221212.contigs.RAST.CDS.1390 and ERR2221212.contigs.RAST.CDS.4637 and ERR2221212.contigs.RAST.CDS.3006 and ERR2221212.contigs.RAST.CDS.1005 and ERR2221212.contigs.RAST.CDS.4640 and ERR2221212.contigs.RAST.CDS.7168 and ERR2221212.contigs.RAST.CDS.4628 and ERR2221212.contigs.RAST.CDS.2449 and ERR2221212.contigs.RAST.CDS.4468 and ERR2221212.contigs.RAST.CDS.4635 and ERR2221212.contigs.RAST.CDS.6889 and ERR2221212.contigs.RAST.CDS.4633 and unknown gene and ERR2221212.contigs.RAST.CDS.5013 and ERR2221212.contigs.RAST.CDS.4631 and ERR2221212.contigs.RAST.CDS.5558 and ERR2221212.contigs.RAST.CDS.7085 and ERR2221212.contigs.RAST.CDS.2608 and ERR2221212.contigs.RAST.CDS.4614 and ERR2221212.contigs.RAST.CDS.4638 and ERR2221212.contigs.RAST.CDS.4604 and ERR2221212.contigs.RAST.CDS.4626 and ERR2221212.contigs.RAST.CDS.2962 and ERR2221212.contigs.RAST.CDS.2340 and unknown gene and ERR2221212.contigs.RAST.CDS.1799 and unknown gene and ERR2221212.contigs.RAST.CDS.2324 and ERR2221212.contigs.RAST.CDS.7166 and ERR2221212.contigs.RAST.CDS.4642 and ERR2221212.contigs.RAST.CDS.448 and ERR2221212.contigs.RAST.CDS.4639 and ERR2221212.contigs.RAST.CDS.4995 and ERR2221212.contigs.RAST.CDS.1245 and ERR2221212.contigs.RAST.CDS.6735 and ERR2221212.contigs.RAST.CDS.4641 and ERR2221212.contigs.RAST.CDS.1881

4. RNA transcription
   => RNA transcription  (cytoplasm)
   Genes: ERR2221212.contigs.RAST.CDS.1787 and ERR2221212.contigs.RAST.CDS.4875 and ERR2221212.contigs.RAST.CDS.4775 and unknown genes and ERR2221212.contigs.RAST.CDS.1261 and ERR2221212.contigs.RAST.CDS.1260 and (ERR2221212.contigs.RAST.CDS.1297 or ERR2221212.contigs.RAST.CDS.5584 or ERR2221212.contigs.RAST.CDS.1336 or ERR2221212.contigs.RAST.CDS.2897) and unknown gene and ERR2221212.contigs.RAST.CDS.2446 and ERR2221212.contigs.RAST.CDS.4615 and unknown gene and ERR2221212.contigs.RAST.CDS.7041

Boundary reactions, cytoplasm, leaves the system: 4-Hydroxy-benzyl alcohol; 5-deoxyribose; Hydroquinone; Biotin.

Boundary reactions, cytoplasm, both ways: 4,5-dihydroxy-2,3-pentanedione; Produced biomass; Peptidoglycan polymer (n-1 subunits).

Boundary reactions, extracellular, both ways: meso-2,6-Diaminoheptanedioate; 2-Dehydro-3-deoxy-D-gluconate; L-cysteate(1-); Acetate; Acetaldehyde; N-acetyl-D-glucosamine; Adenosylcobalamin; L-alanyl-L-aspartate; L-alanyl-L-glutamine; L-alanyl-L-glutamate; L-alanylglycine; L-alanyl-L-histidine; L-alanyl-L-leucine; L-alanyl-L-threonine; Allantoin; L-arabinose; Arbutin; L-arginine; Arsenobetaine; Biotin; butanesulfonate; calcium(2+); Cob(I)alamin; Cob(II)alamin; Cadmium; cellobiose; L-cysteinylglycine; Citrate; Chloride; Carbon dioxide; Co2+; chromate; cytosine; Cu2+; laurate; Dextrin; 2-deoxy-D-ribose; ethanesulfonate; Ethanol; Fe2+; Fe3+; Folate; Formate; D-Fructose; Fumarate; D-Galactose; galactitol; D-Glucosamine; D-glucose; L-glutamine; D-Glutamate; L-glutamate; Glycine; Glycyl-L-asparagine; Glycyl-L-aspartate; glycine betaine; Glycerol; Glycerol 3-phosphate; Gly-Cys; Glycyl-L-glutamine; Glycyl-L-glutamate; Glycylleucine; Glycyl-L-methionine; Glycylphenylalanine; Glycylproline; Glycyl-L-tyrosine; proton; Water; hexanesulfonate; Hg2+; Hypoxanthine; L-isoleucine; Isethionic acid; potassium; L-lactate; Lactose; L-leucine; Maltose; Maltohexaose; maltotriose; D-Mannose; Melibiose; D-Methionine; L-methionine; L-methionyl-L-alanine; L-methionine-R-sulfoxide; L-Methionine Sulfoxide; magnesium; Mn2+; D-Mannitol; 3-(n-Morpholino)Propanesulfonic Acid; Menaquinone 7; methanesulfonate; Sodium; Ammonium; NMN; Nitrate; O2; octadecanoate (n-C18:0); Ornithine; Lead; L-phenylalanine; Protoheme; hydrogenphosphate; (R)-Pantothenate; Diphosphate; L-proline; Putrescine; D-ribose; Riboflavin; Salicin; D-glucitol; L-serine; Siroheme; sulfate; Spermidine; Succinate; Sucrose; sulfoacetate; Taurine; Thiamin; Trehalose; tetradecanoate (n-C14:0); L-tyrosine; uracil; L-valine; Xanthine; aldehydo-D-xylose; Zinc.

Genes: ERR2221212.contigs.RAST.CDS.7264, ERR2221212.contigs.RAST.CDS.1384, ERR2221212.contigs.RAST.CDS.7265, ERR2221212.contigs.RAST.CDS.923, ERR2221212.contigs.RAST.CDS.2824, ERR2221212.contigs.RAST.CDS.1010, ERR2221212.contigs.RAST.CDS.5785, ERR2221212.contigs.RAST.CDS.3907, ERR2221212.contigs.RAST.CDS.914, ERR2221212.contigs.RAST.CDS.5583, ERR2221212.contigs.RAST.CDS.5634, ERR2221212.contigs.RAST.CDS.4105, ERR2221212.contigs.RAST.CDS.2963, ERR2221212.contigs.RAST.CDS.5039, ERR2221212.contigs.RAST.CDS.696, ERR2221212.contigs.RAST.CDS.7077, ERR2221212.contigs.RAST.CDS.7042, ERR2221212.contigs.RAST.CDS.4872, ERR2221212.contigs.RAST.CDS.1879, ERR2221212.contigs.RAST.CDS.1190, ERR2221212.contigs.RAST.CDS.1169, ERR2221212.contigs.RAST.CDS.4871, ERR2221212.contigs.RAST.CDS.6359, ERR2221212.contigs.RAST.CDS.4868, ERR2221212.contigs.RAST.CDS.2177, ERR2221212.contigs.RAST.CDS.3609, ERR2221212.contigs.RAST.CDS.4867, ERR2221212.contigs.RAST.CDS.3610, ERR2221212.contigs.RAST.CDS.3504, ERR2221212.contigs.RAST.CDS.6247, ERR2221212.contigs.RAST.CDS.769, ERR2221212.contigs.RAST.CDS.101, ERR2221212.contigs.RAST.CDS.525, ERR2221212.contigs.RAST.CDS.6246, ERR2221212.contigs.RAST.CDS.1938, ERR2221212.contigs.RAST.CDS.4627, ERR2221212.contigs.RAST.CDS.1106, ERR2221212.contigs.RAST.CDS.1403, ERR2221212.contigs.RAST.CDS.4874, ERR2221212.contigs.RAST.CDS.4616, ERR2221212.contigs.RAST.CDS.4636, ERR2221212.contigs.RAST.CDS.4605, ERR2221212.contigs.RAST.CDS.6781, ERR2221212.contigs.RAST.CDS.4630, ERR2221212.contigs.RAST.CDS.4643, ERR2221212.contigs.RAST.CDS.1896, ERR2221212.contigs.RAST.CDS.2285, ERR2221212.contigs.RAST.CDS.4634, ERR2221212.contigs.RAST.CDS.5638, ERR2221212.contigs.RAST.CDS.6734, ERR2221212.contigs.RAST.CDS.612, ERR2221212.contigs.RAST.CDS.6686, ERR2221212.contigs.RAST.CDS.4645, ERR2221212.contigs.RAST.CDS.4629, ERR2221212.contigs.RAST.CDS.2308, ERR2221212.contigs.RAST.CDS.1247, ERR2221212.contigs.RAST.CDS.442, ERR2221212.contigs.RAST.CDS.4617, ERR2221212.contigs.RAST.CDS.4624, ERR2221212.contigs.RAST.CDS.441, ERR2221212.contigs.RAST.CDS.5559, ERR2221212.contigs.RAST.CDS.444, ERR2221212.contigs.RAST.CDS.1795, ERR2221212.contigs.RAST.CDS.2964, ERR2221212.contigs.RAST.CDS.5557, ERR2221212.contigs.RAST.CDS.6030, ERR2221212.contigs.RAST.CDS.4632, ERR2221212.contigs.RAST.CDS.6780, ERR2221212.contigs.RAST.CDS.4625, ERR2221212.contigs.RAST.CDS.1941, ERR2221212.contigs.RAST.CDS.7345, ERR2221212.contigs.RAST.CDS.6031, ERR2221212.contigs.RAST.CDS.5560, ERR2221212.contigs.RAST.CDS.4618, ERR2221212.contigs.RAST.CDS.1390, ERR2221212.contigs.RAST.CDS.4637, ERR2221212.contigs.RAST.CDS.3006, ERR2221212.contigs.RAST.CDS.1005, ERR2221212.contigs.RAST.CDS.4640, ERR2221212.contigs.RAST.CDS.7168, ERR2221212.contigs.RAST.CDS.4628, ERR2221212.contigs.RAST.CDS.2449, ERR2221212.contigs.RAST.CDS.4468, ERR2221212.contigs.RAST.CDS.4635, ERR2221212.contigs.RAST.CDS.6889, ERR2221212.contigs.RAST.CDS.4633, ERR2221212.contigs.RAST.CDS.5013, ERR2221212.contigs.RAST.CDS.4631, ERR2221212.contigs.RAST.CDS.5558, ERR2221212.contigs.RAST.CDS.7085, ERR2221212.contigs.RAST.CDS.2608, ERR2221212.contigs.RAST.CDS.4614, ERR2221212.contigs.RAST.CDS.4638, ERR2221212.contigs.RAST.CDS.4604, ERR2221212.contigs.RAST.CDS.4626, ERR2221212.contigs.RAST.CDS.2962, ERR2221212.contigs.RAST.CDS.2340, ERR2221212.contigs.RAST.CDS.1799, ERR2221212.contigs.RAST.CDS.2324, ERR2221212.contigs.RAST.CDS.7166, ERR2221212.contigs.RAST.CDS.4642, ERR2221212.contigs.RAST.CDS.448, ERR2221212.contigs.RAST.CDS.4639, ERR2221212.contigs.RAST.CDS.4995, ERR2221212.contigs.RAST.CDS.1245, ERR2221212.contigs.RAST.CDS.6735, ERR2221212.contigs.RAST.CDS.4641, ERR2221212.contigs.RAST.CDS.1881, ERR2221212.contigs.RAST.CDS.1787, ERR2221212.contigs.RAST.CDS.4875, ERR2221212.contigs.RAST.CDS.4775, ERR2221212.contigs.RAST.CDS.1261, ERR2221212.contigs.RAST.CDS.1260, ERR2221212.contigs.RAST.CDS.1297, ERR2221212.contigs.RAST.CDS.5584, ERR2221212.contigs.RAST.CDS.1336, ERR2221212.contigs.RAST.CDS.2897, ERR2221212.contigs.RAST.CDS.2446, ERR2221212.contigs.RAST.CDS.4615, ERR2221212.contigs.RAST.CDS.7041